Naphthalene degradation - Streptococcus zhangguiae
KEGG pathway szg00626
Organism: Streptococcus zhangguiae (Prokaryotes > Bacteria > Bacilli > Streptococcus)
The steps and any description are KEGG's general ones. This genome's genes are matched to them by orthology.
Only part of this genome's gene assignments is listed here.
Class: Metabolism > Xenobiotics biodegradation and metabolism

Reactions:
  1-Hydroxymethylnaphthalene => 1-Naphthaldehyde. 1-Hydroxymethylnaphthalene + NAD+ <=> 1-Naphthaldehyde + NADH + H+ (R06917, EC 1.1.1.1). Catalysed by acetaldehyde dehydrogenase / alcohol dehydrogenase: adhE (J5M87_01140); alcohol dehydrogenase, propanol-preferring: adhP (J5M87_02570).
  (2-Naphthyl)methanol => 2-Naphthaldehyde. (2-Naphthyl)methanol + NAD+ <=> 2-Naphthaldehyde + NADH + H+ (R06927, EC 1.1.1.1). Catalysed by acetaldehyde dehydrogenase / alcohol dehydrogenase: adhE; alcohol dehydrogenase, propanol-preferring: adhP.
